MapMan bin: RNA biosynthesis > RNA polymerase III-dependent transcription > regulatory protein (MAF1)
Species: Spirodela polyrhiza
Database: MapMan bin assignment (MapMan store resource 545)
Identifier: 15.4.7
Parent bin: RNA biosynthesis > RNA polymerase III-dependent transcription

Genes assigned to this bin (2):
- spipo22g0022000
- spipo3g0012300
